Carubv10020051m.g targets
Capsella rubella, PlantRegMap

Method: promoter motif matches that lie in conserved elements or pass the FunTFBS conservation filter

Targets with a functional binding site (FunTFBS) (75):
Carubv10000659m.g, Carubv10000690m.g, Carubv10000980m.g, Carubv10001105m.g, Carubv10002700m.g, Carubv10002987m.g, Carubv10003017m.g, Carubv10003028m.g, Carubv10003611m.g, Carubv10003772m.g, Carubv10004031m.g, Carubv10004317m.g, Carubv10004638m.g, Carubv10004863m.g, Carubv10005314m.g, Carubv10006222m.g, Carubv10006439m.g, Carubv10007040m.g, Carubv10007491m.g, Carubv10007528m.g, Carubv10007740m.g, Carubv10008147m.g, Carubv10008612m.g, Carubv10009269m.g, Carubv10009506m.g,
Carubv10009726m.g, Carubv10009886m.g, Carubv10010233m.g, Carubv10010385m.g, Carubv10011083m.g, Carubv10011688m.g, Carubv10011741m.g, Carubv10012202m.g, Carubv10012304m.g, Carubv10012446m.g, Carubv10014536m.g, Carubv10014592m.g, Carubv10014793m.g, Carubv10014823m.g, Carubv10015406m.g, Carubv10015451m.g, Carubv10015926m.g, Carubv10016294m.g, Carubv10016932m.g, Carubv10017165m.g, Carubv10017568m.g, Carubv10018354m.g, Carubv10018384m.g, Carubv10018434m.g, Carubv10019165m.g,
Carubv10019350m.g, Carubv10019376m.g, Carubv10019730m.g, Carubv10019812m.g, Carubv10019875m.g, Carubv10020141m.g, Carubv10020348m.g, Carubv10020938m.g, Carubv10021516m.g, Carubv10022068m.g, Carubv10022970m.g, Carubv10023795m.g, Carubv10023840m.g, Carubv10023845m.g, Carubv10023890m.g, Carubv10024015m.g, Carubv10024171m.g, Carubv10024693m.g, Carubv10024993m.g, Carubv10026624m.g, Carubv10027129m.g, Carubv10027752m.g, Carubv10027970m.g, Carubv10028376m.g, Carubv10028645m.g

Targets with a motif in a conserved element (91):
Carubv10000175m.g, Carubv10000628m.g, Carubv10000772m.g, Carubv10001172m.g, Carubv10002113m.g, Carubv10002460m.g, Carubv10002463m.g, Carubv10002600m.g, Carubv10002621m.g, Carubv10002877m.g, Carubv10002905m.g, Carubv10002989m.g, Carubv10003100m.g, Carubv10003129m.g, Carubv10003407m.g, Carubv10003475m.g, Carubv10003714m.g, Carubv10004921m.g, Carubv10005624m.g, Carubv10005667m.g, Carubv10006344m.g, Carubv10006798m.g, Carubv10007091m.g, Carubv10007375m.g, Carubv10008273m.g,
Carubv10008628m.g, Carubv10008712m.g, Carubv10009171m.g, Carubv10009241m.g, Carubv10009922m.g, Carubv10010542m.g, Carubv10010989m.g, Carubv10011369m.g, Carubv10011591m.g, Carubv10011656m.g, Carubv10011779m.g, Carubv10012163m.g, Carubv10012277m.g, Carubv10012728m.g, Carubv10013390m.g, Carubv10013420m.g, Carubv10013455m.g, Carubv10013664m.g, Carubv10014047m.g, Carubv10014079m.g, Carubv10014789m.g, Carubv10015331m.g, Carubv10015339m.g, Carubv10017080m.g, Carubv10017398m.g,
Carubv10017922m.g, Carubv10018121m.g, Carubv10018764m.g, Carubv10019834m.g, Carubv10020132m.g, Carubv10020140m.g, Carubv10020191m.g, Carubv10021349m.g, Carubv10023109m.g, Carubv10023452m.g, Carubv10023654m.g, Carubv10024009m.g, Carubv10024179m.g, Carubv10024380m.g, Carubv10024644m.g, Carubv10024687m.g, Carubv10025046m.g, Carubv10025280m.g, Carubv10025285m.g, Carubv10025466m.g, Carubv10025483m.g, Carubv10025748m.g, Carubv10025984m.g, Carubv10026177m.g, Carubv10026288m.g,
Carubv10026494m.g, Carubv10026552m.g, Carubv10026684m.g, Carubv10026828m.g, Carubv10026850m.g, Carubv10027225m.g, Carubv10027246m.g, Carubv10027550m.g, Carubv10027911m.g, Carubv10028045m.g, Carubv10028142m.g, Carubv10028339m.g, Carubv10028536m.g, Carubv10028561m.g, Carubv10028590m.g, Carubv10028591m.g
